Peptidoglycan biosynthesis - Marinobacter sp. JH2
KEGG pathway marj00550
Organism: Marinobacter sp. JH2 (Prokaryotes > Bacteria > other Gammaproteobacteria > Marinobacter)
Projected from a reference pathway through KEGG orthologs, so not all of it need apply to this organism.
Class: Metabolism > Glycan biosynthesis and metabolism

Peptidoglycan is a macromolecule made of long aminosugar strands cross-linked by short peptides. It forms the cell wall in bacteria surrounding the cytoplasmic membrane. The glycan strands are typically comprised of repeating N-acetylglucosamine (GlcNAc) and N-acetylmuramic acid (MurNAc) disaccharides. Each MurNAc is linked to a peptide of three to five amino acid residues. Disaccharide subunits are first assembled on the cytoplasmic side of the bacterial membrane on a polyisoprenoid anchor (lipid I and II). Polymerization of disaccharide subunits by transglycosylases and cross-linking of glycan strands by transpeptidases occur on the other side of the membrane. Bacterial cell wall biosynthesis inhibitors form a major class of antibiotics.

## Reactions
  UDP-N-acetyl-alpha-D-glucosamine => UDP-N-acetyl-3-(1-carboxyvinyl)-D-glucosamine. Phosphoenolpyruvate + UDP-N-acetyl-alpha-D-glucosamine <=> UDP-N-acetyl-3-(1-carboxyvinyl)-D-glucosamine + Orthophosphate (R00660, EC 2.5.1.7). Catalysed by UDP-N-acetylglucosamine 1-carboxyvinyltransferase: murA (MARI_04020).
  UDP-N-acetyl-3-(1-carboxyvinyl)-D-glucosamine => UDP-N-acetylmuramate. UDP-N-acetylmuramate + NAD+ <=> UDP-N-acetyl-3-(1-carboxyvinyl)-D-glucosamine + NADH + H+ (R03191, EC 1.3.1.98). Catalysed by UDP-N-acetylmuramate dehydrogenase: murB (MARI_14250).
  UDP-N-acetylmuramate => UDP-N-acetylmuramoyl-L-alanine. ATP + UDP-N-acetylmuramate + L-Alanine <=> ADP + Orthophosphate + UDP-N-acetylmuramoyl-L-alanine (R03193, EC 6.3.2.8). Catalysed by UDP-N-acetylmuramate--alanine ligase: murC (MARI_21420).
  UDP-N-acetylmuramoyl-L-alanine => UDP-N-acetylmuramoyl-L-alanyl-D-glutamate. ATP + UDP-N-acetylmuramoyl-L-alanine + D-Glutamate <=> ADP + Orthophosphate + UDP-N-acetylmuramoyl-L-alanyl-D-glutamate (R02783, EC 6.3.2.9). Catalysed by UDP-N-acetylmuramoylalanine--D-glutamate ligase: murD (MARI_21450).
  UDP-N-acetylmuramoyl-L-alanyl-gamma-D-glutamyl-L-lysine + D-Alanyl-D-alanine => UDPMurNAc(oyl-L-Ala-D-gamma-Glu-L-Lys-D-Ala-D-Ala). ATP + UDP-N-acetylmuramoyl-L-alanyl-gamma-D-glutamyl-L-lysine + D-Alanyl-D-alanine <=> ADP + Orthophosphate + UDPMurNAc(oyl-L-Ala-D-gamma-Glu-L-Lys-D-Ala-D-Ala) (R04573, EC 6.3.2.10). Catalysed by UDP-N-acetylmuramoyl-tripeptide--D-alanyl-D-alanine ligase: murF (MARI_21470).
  UDPMurNAc(oyl-L-Ala-D-gamma-Glu-L-Lys-D-Ala-D-Ala) + di-trans,poly-cis-Undecaprenyl phosphate => MurAc(oyl-L-Ala-D-gamma-Glu-L-Lys-D-Ala-D-Ala)-diphospho-undecaprenol. UDPMurNAc(oyl-L-Ala-D-gamma-Glu-L-Lys-D-Ala-D-Ala) + di-trans,poly-cis-Undecaprenyl phosphate <=> UMP + MurAc(oyl-L-Ala-D-gamma-Glu-L-Lys-D-Ala-D-Ala)-diphospho-undecaprenol (R05629, EC 2.7.8.13). Catalysed by phospho-N-acetylmuramoyl-pentapeptide-transferase: mraY (MARI_21460).
  MurAc(oyl-L-Ala-D-gamma-Glu-L-Lys-D-Ala-D-Ala)-diphospho-undecaprenol => Undecaprenyl-diphospho-N-acetylmuramoyl-(N-acetylglucosamine)-L-alanyl-gamma-D-glutamyl-L-lysyl-D-alanyl-D-alanine. MurAc(oyl-L-Ala-D-gamma-Glu-L-Lys-D-Ala-D-Ala)-diphospho-undecaprenol + UDP-N-acetyl-alpha-D-glucosamine <=> Undecaprenyl-diphospho-N-acetylmuramoyl-(N-acetylglucosamine)-L-alanyl-gamma-D-glutamyl-L-lysyl-D-alanyl-D-alanine + UDP (R05662, EC 2.4.1.227). Catalysed by UDP-N-acetylglucosamine--N-acetylmuramyl-(pentapeptide) pyrophosphoryl-undecaprenol N-acetylglucosamine transferase: murG (MARI_21430).
  UDP-N-acetylmuramoyl-L-alanyl-D-glutamate => UDP-N-acetylmuramoyl-L-alanyl-gamma-D-glutamyl-meso-2,6-diaminopimelate. ATP + UDP-N-acetylmuramoyl-L-alanyl-D-glutamate + meso-2,6-Diaminoheptanedioate <=> ADP + Orthophosphate + UDP-N-acetylmuramoyl-L-alanyl-gamma-D-glutamyl-meso-2,6-diaminopimelate (R02788, EC 6.3.2.13). Catalysed by UDP-N-acetylmuramoyl-L-alanyl-D-glutamate--2,6-diaminopimelate ligase: murE (MARI_21480).
  UDP-N-acetylmuramoyl-L-alanyl-gamma-D-glutamyl-meso-2,6-diaminopimelate + D-Alanyl-D-alanine => UDP-N-acetylmuramoyl-L-alanyl-D-glutamyl-6-carboxy-L-lysyl-D-alanyl-D-alanine. ATP + UDP-N-acetylmuramoyl-L-alanyl-gamma-D-glutamyl-meso-2,6-diaminopimelate + D-Alanyl-D-alanine <=> ADP + Orthophosphate + UDP-N-acetylmuramoyl-L-alanyl-D-glutamyl-6-carboxy-L-lysyl-D-alanyl-D-alanine (R04617, EC 6.3.2.10). Catalysed by UDP-N-acetylmuramoyl-tripeptide--D-alanyl-D-alanine ligase: murF.
  UDP-N-acetylmuramoyl-L-alanyl-D-glutamyl-6-carboxy-L-lysyl-D-alanyl-D-alanine + di-trans,poly-cis-Undecaprenyl phosphate => Undecaprenyl-diphospho-N-acetylmuramoyl-L-alanyl-D-glutamyl-meso-2,6-diaminopimeloyl-D-alanyl-D-alanine. UDP-N-acetylmuramoyl-L-alanyl-D-glutamyl-6-carboxy-L-lysyl-D-alanyl-D-alanine + di-trans,poly-cis-Undecaprenyl phosphate <=> UMP + Undecaprenyl-diphospho-N-acetylmuramoyl-L-alanyl-D-glutamyl-meso-2,6-diaminopimeloyl-D-alanyl-D-alanine (R05630, EC 2.7.8.13). Catalysed by phospho-N-acetylmuramoyl-pentapeptide-transferase: mraY.
  Undecaprenyl-diphospho-N-acetylmuramoyl-L-alanyl-D-glutamyl-meso-2,6-diaminopimeloyl-D-alanyl-D-alanine => Undecaprenyl-diphospho-N-acetylmuramoyl-(N-acetylglucosamine)-L-alanyl-D-glutamyl-meso-2,6-diaminopimeloyl-D-alanyl-D-alanine. Undecaprenyl-diphospho-N-acetylmuramoyl-L-alanyl-D-glutamyl-meso-2,6-diaminopimeloyl-D-alanyl-D-alanine + UDP-N-acetyl-alpha-D-glucosamine <=> Undecaprenyl-diphospho-N-acetylmuramoyl-(N-acetylglucosamine)-L-alanyl-D-glutamyl-meso-2,6-diaminopimeloyl-D-alanyl-D-alanine + UDP (R05032, EC 2.4.1.227). Catalysed by UDP-N-acetylglucosamine--N-acetylmuramyl-(pentapeptide) pyrophosphoryl-undecaprenol N-acetylglucosamine transferase: murG.
  UDP-N-acetyl-3-(1-carboxyvinyl)-D-glucosamine => UDP-N-acetylmuramate. UDP-N-acetylmuramate + NADP+ <=> UDP-N-acetyl-3-(1-carboxyvinyl)-D-glucosamine + NADPH + H+ (R03192, EC 1.3.1.98). Catalysed by UDP-N-acetylmuramate dehydrogenase: murB.
  D-Alanine <=> D-Alanyl-D-alanine. ATP + 2 D-Alanine <=> ADP + Orthophosphate + D-Alanyl-D-alanine (R01150, EC 6.3.2.4). Catalysed by D-alanine-D-alanine ligase: ddl (MARI_21410).
  trans,trans-Farnesyl diphosphate => di-trans,poly-cis-Undecaprenyl diphosphate. trans,trans-Farnesyl diphosphate + 8 Isopentenyl diphosphate <=> di-trans,poly-cis-Undecaprenyl diphosphate + 8 Diphosphate (R06447, EC 2.5.1.31). Catalysed by undecaprenyl diphosphate synthase: uppS (MARI_05200).
  di-trans,poly-cis-Undecaprenyl diphosphate => di-trans,poly-cis-Undecaprenyl phosphate. di-trans,poly-cis-Undecaprenyl diphosphate + H2O <=> di-trans,poly-cis-Undecaprenyl phosphate + Orthophosphate (R05627, EC 3.6.1.27). Catalysed by undecaprenyl-diphosphatase: uppP (MARI_30210); undecaprenyl-diphosphatase: MARI_20190.

## Other genes on the map
  mtgA (MARI_01770): biosynthetic peptidoglycan transglycosylase [K03814; EC 2.4.99.28]
  mrcA (MARI_22320): penicillin-binding protein 1A [K05366; EC 2.4.99.28, 3.4.16.4]
  mrcB (MARI_23560): penicillin-binding protein 1B [K05365; EC 2.4.99.28, 3.4.16.4]
  ftsW (MARI_21440): putative peptidoglycan glycosyltransferase FtsW [K03588; EC 2.4.99.28]
  mrdB (MARI_21040): peptidoglycan glycosyltransferase MrdB [K05837; EC 2.4.99.28]
  mrdA (MARI_21050): peptidoglycan D,D-transpeptidase MrdA [K05515; EC 3.4.16.4]
  ftsI (MARI_21490): peptidoglycan D,D-transpeptidase FtsI [K03587; EC 3.4.16.4]
  dacA (MARI_21020): D-alanyl-D-alanine carboxypeptidase DacA [K07258; EC 3.4.16.4]
  MARI_19430: hypothetical protein [K07259; EC 3.4.16.4, 3.4.21.-]

## Compounds on the reference map, across all species
UDP-N-acetyl-alpha-D-glucosamine; D-Alanine; trans,trans-Farnesyl diphosphate; UDP-N-acetylmuramoyl-L-alanyl-D-glutamate; D-Alanyl-D-alanine; UDP-N-acetylmuramate; UDP-N-acetylmuramoyl-L-alanine; di-trans,poly-cis-Undecaprenyl diphosphate; UDP-N-acetyl-3-(1-carboxyvinyl)-D-glucosamine; UDPMurNAc(oyl-L-Ala-D-gamma-Glu-L-Lys-D-Ala-D-Ala); MurAc(oyl-L-Ala-D-gamma-Glu-L-Lys-D-Ala-D-Ala)-diphospho-undecaprenol; UDP-N-acetylmuramoyl-L-alanyl-gamma-D-glutamyl-meso-2,6-diaminopimelate; UDP-N-acetylmuramoyl-L-alanyl-D-glutamyl-6-carboxy-L-lysyl-D-alanyl-D-alanine; UDP-N-acetylmuramoyl-L-alanyl-gamma-D-glutamyl-L-lysine; Undecaprenyl-diphospho-N-acetylmuramoyl-(N-acetylglucosamine)-L-alanyl-gamma-D-glutamyl-L-lysyl-D-alanyl-D-alanine; Undecaprenyl-diphospho-N-acetylmuramoyl-(N-acetylglucosamine)-L-alanyl-D-isoglutaminyl-L-lysyl-D-alanyl-D-alanine; Undecaprenyl-diphospho-N-acetylmuramoyl-(N-acetylglucosamine)-L-alanyl-D-isoglutaminyl-L-lysyl-(glycyl)5-D-alanyl-D-alanine; Crosslinked peptidoglycan; Undecaprenyl-diphospho-N-acetylmuramoyl-L-alanyl-D-glutamyl-meso-2,6-diaminopimeloyl-D-alanyl-D-alanine; Undecaprenyl-diphospho-N-acetylmuramoyl-(N-acetylglucosamine)-L-alanyl-D-glutamyl-meso-2,6-diaminopimeloyl-D-alanyl-D-alanine; Undecaprenyl-diphospho-N-acetylmuramoyl-(N-acetylglucosamine)-L-alanyl-D-isoglutaminyl-L-lysyl-(glycyl)-D-alanyl-D-alanine; Undecaprenyl-diphospho-N-acetylmuramoyl-(N-acetylglucosamine)-L-alanyl-D-isoglutaminyl-L-lysyl-(glycyl)3-D-alanyl-D-alanine; Undecaprenyl-diphospho-N-acetylmuramoyl-(N-acetylglucosamine)-L-alanyl-gamma-D-glutamyl-L-lysyl-(L-alanyl-L-alanyl)-D-alanyl-D-alanine; Undecaprenyl-diphospho-N-acetylmuramoyl-(N-acetylglucosamine)-L-alanyl-gamma-D-glutamyl-L-lysyl-(L-alanyl)-D-alanyl-D-alanine; di-trans,poly-cis-Undecaprenyl phosphate; di-trans,poly-cis-Undecaprenol; UDP-N-acetyl-alpha-D-muramoyl-L-alanyl-L-glutamate

## Related pathways
  D-Amino acid metabolism; Amino sugar and nucleotide sugar metabolism; Terpenoid backbone biosynthesis
